Lipoprotein biosynthesis (signal peptide cleavage) in Caulobacter radicis

Class: Protein modification. Proteins placed by automatic annotation (unreviewed entries).

Other members. Genes: lspA (DDF65_13140, A0A2T9JDA3)
